Acarbose and validamycin biosynthesis - Sphingobacterium oryzagri
KEGG pathway sop00525
Organism: Sphingobacterium oryzagri (Prokaryotes > Bacteria > Bacteroidota > Sphingobacterium)
Derived from the reference map by orthology, which does not show that the pathway is active here.
Only part of this genome's gene assignments is listed here.
Class: Metabolism > Biosynthesis of other secondary metabolites

Reactions:
D-Glucose 1-phosphate => dTDP-glucose. dTTP + D-Glucose 1-phosphate <=> Diphosphate + dTDP-glucose (R02328, EC 2.7.7.24). Catalysed by glucose-1-phosphate thymidylyltransferase: rfbA (PQ465_00970).
dTDP-glucose => dTDP-4-oxo-6-deoxy-D-glucose. dTDP-glucose <=> dTDP-4-oxo-6-deoxy-D-glucose + H2O (R06513, EC 4.2.1.46). Catalysed by dTDP-glucose 4,6-dehydratase: rfbB (PQ465_00955).
